A KEGG organism pathway
Organism: Sphingomonas hankookensis (Prokaryotes > Bacteria > Alphaproteobacteria > Sphingomonas)
Derived from the reference map by orthology, which does not show that the pathway is active here.

## Reaction sequence 1
(1) UDP-glucose <=> UDP-alpha-D-galactose (R00291, EC 5.1.3.2). Catalysed by UDP-glucose 4-epimerase: galE (PPZ50_01820).
(2) UDP-alpha-D-galactose <=> UDP-alpha-D-galactofuranose (R00505, EC 5.4.99.9). Catalysed by UDP-galactopyranose mutase: glf (PPZ50_17010).

## Further reactions
  D-Galactose <=> alpha-D-Galactose (R10619, EC 5.1.3.3). Catalysed by aldose 1-epimerase: PPZ50_16865, PPZ50_04080.
  2-Dehydro-3-deoxy-D-galactonate => 2-Dehydro-3-deoxy-6-phospho-D-galactonate. ATP + 2-Dehydro-3-deoxy-D-galactonate <=> ADP + 2-Dehydro-3-deoxy-6-phospho-D-galactonate (R03387, EC 2.7.1.58). Catalysed by 2-dehydro-3-deoxygalactonokinase: PPZ50_00770.
  2-Dehydro-3-deoxy-6-phospho-D-galactonate => D-Glyceraldehyde 3-phosphate. 2-Dehydro-3-deoxy-6-phospho-D-galactonate <=> Pyruvate + D-Glyceraldehyde 3-phosphate (R01064, EC 4.1.2.21). Catalysed by 2-dehydro-3-deoxyphosphogalactonate aldolase: PPZ50_00775.
  D-Galactose => D-Galactono-1,4-lactone. D-Galactose + NAD+ <=> D-Galactono-1,4-lactone + NADH + H+ (R01094, EC 1.1.1.48). Catalysed by D-galactose 1-dehydrogenase: PPZ50_15320.
  D-Galactose => D-Galactono-1,4-lactone. D-Galactose + NADP+ <=> D-Galactono-1,4-lactone + NADPH + H+ (R01097, EC 1.1.1.48). Catalysed by D-galactose 1-dehydrogenase: PPZ50_15320.
  Lactose => alpha-D-Glucose + D-Galactose. Lactose + H2O <=> alpha-D-Glucose + D-Galactose (R01678, EC 3.2.1.23). Catalysed by beta-galactosidase: PPZ50_06115.
  Galactan => D-Galactose. Galactan + H2O <=> D-Galactose + Galactan (R01105, EC 3.2.1.23). Catalysed by beta-galactosidase: PPZ50_06115.
  alpha-D-Galactosyl-(1->3)-1D-myo-inositol <=> D-Galactose + myo-Inositol. alpha-D-Galactosyl-(1->3)-1D-myo-inositol + H2O <=> myo-Inositol + D-Galactose (R01194, EC 3.2.1.22). Catalysed by alpha-galactosidase: PPZ50_16235.
  Raffinose => Sucrose. Raffinose + H2O <=> D-Galactose + Sucrose (R01103, EC 3.2.1.22). Catalysed by alpha-galactosidase: PPZ50_16235.
  Sucrose => D-Glucose + D-Fructose. Sucrose + H2O <=> D-Fructose + D-Glucose (R00801, EC 3.2.1.20). Catalysed by alpha-glucosidase: PPZ50_09245, PPZ50_09810, PPZ50_09815.
  Melibiose => D-Galactose + D-Glucose. Melibiose + H2O <=> D-Galactose + D-Glucose (R01101, EC 3.2.1.22). Catalysed by alpha-galactosidase: PPZ50_16235.
  Stachyose => D-Galactose + Raffinose. Stachyose + H2O <=> Raffinose + D-Galactose (R03634, EC 3.2.1.22). Catalysed by alpha-galactosidase: PPZ50_16235.
  D-Gal alpha 1->6D-Gal alpha 1->6D-Glucose => Melibiose + D-Galactose. D-Gal alpha 1->6D-Gal alpha 1->6D-Glucose + H2O <=> D-Galactose + Melibiose (R05549, EC 3.2.1.22). Catalysed by alpha-galactosidase: PPZ50_16235.
  D-Glucose 1-phosphate <=> UDP-glucose. UTP + D-Glucose 1-phosphate <=> Diphosphate + UDP-glucose (R00289, EC 2.7.7.9). Catalysed by UTP--glucose-1-phosphate uridylyltransferase: galU (PPZ50_16790).
  D-Glucose 1-phosphate <=> alpha-D-Glucose 6-phosphate (R00959, EC 5.4.2.2). Catalysed by phosphoglucomutase: PPZ50_16725.
  3-beta-D-Galactosyl-sn-glycerol <=> Glycerol + D-Galactose. 3-beta-D-Galactosyl-sn-glycerol + H2O <=> D-Galactose + Glycerol (R01104, EC 3.2.1.22). Catalysed by alpha-galactosidase: PPZ50_16235.
  Epimelibiose <=> D-Mannose + D-Galactose. Epimelibiose + H2O <=> D-Mannose + D-Galactose (R01329, EC 3.2.1.22). Catalysed by alpha-galactosidase: PPZ50_16235.
  Melibiitol <=> D-Sorbitol + D-Galactose. Melibiitol + H2O <=> D-Sorbitol + D-Galactose (R02926, EC 3.2.1.22). Catalysed by alpha-galactosidase: PPZ50_16235.

The pathway described above: Galactose metabolism - Sphingomonas hankookensis
KEGG pathway shan00052
Class: Metabolism > Carbohydrate metabolism

## Modules complete in this genome
  UDP-Galf biosynthesis, UDP-Glc => UDP-Galf (M01004)
